Organism: Mus musculus (translated from human by orthology)
Evidence: text mining, prediction, high-throughput screens or automatic expansion of pathway diagrams; not curated as such by hand

Text-mined or predicted regulation:
1. Cat (Catalase) acts on [this gene product] [Sparser; PMID 21751351]
2. Cdk2 (Cyclin-dependent kinase 2) acts on [this gene product] [NetworKIN; PMID 17570479]
3. Prkg1 (cGMP-dependent protein kinase 1) acts on [this gene product] [NetworKIN; PMID 17570479]
4. Hsf1 (Heat shock factor protein 1) induces transcription of [this gene product] [ExTRI, GEREDB; PMID 12356732, 15706094, 20834230, 23264262, 9665826, 9837746]
5. Ahr induces transcription of [this gene product] [ExTRI; PMID 18805402, 21494593]
6. Sp1 induces transcription of [this gene product] [ExTRI, GEREDB, PAZAR, DoRothEA confidence D; PMID 17939115, 12760745]
7. Arnt (Aryl hydrocarbon receptor nuclear translocator) induces transcription of [this gene product] [ExTRI; PMID 21494593]
8. Esr1 (Estrogen receptor) induces transcription of [this gene product] [ExTRI; PMID 10207098]
9. Gata3 (Trans-acting T-cell-specific transcription factor GATA-3) induces transcription of [this gene product] [ExTRI; PMID 19238749]
10. Hsf2 (Heat shock factor protein 2) induces transcription of [this gene product] [ExTRI, GEREDB; PMID 11328606]
11. Rxrb (Retinoic acid receptor RXR-beta) induces transcription of [this gene product] [ExTRI; PMID 15020706]
12. Sox17 induces transcription of [this gene product] [ExTRI; PMID 15113840]
13. Srf (Serum response factor) regulates transcription of [this gene product] [PAZAR, DoRothEA confidence D; PMID 12760745]
14. Transcription factors without a cited paper, each regulates transcription of [this gene product]: Ctbp2, Ep300, Nanog [ENCODE-distal]; Egr1, Rara [PAZAR, DoRothEA confidence D]
15. Phosphorylation at Ser19 by Cdk2 [KEA; PMID 17570479]
16. Phosphorylation at Ser45 by Cdk2 [KEA; PMID 17570479]
17. Phosphorylation at Ser59 by Cat [Sparser; PMID 21751351]; Prkg1 [KEA; PMID 17570479]

Target: Cryab
Identifier: P23927
Protein name: Alpha-crystallin B chain